Peptidoglycan biosynthesis in Enterococcus hirae ATCC 9790

Class: Cell wall biogenesis. Proteins placed by automatic annotation (unreviewed entries).

Member: UDP-N-acetylmuramate dehydrogenase (EC 1.3.1.98). Genes: murB (EHR_01190, I6RY10)
  UDP-N-acetyl-alpha-D-muramate + NADP(+) = UDP-N-acetyl-3-O-(1-carboxyvinyl)-alpha-D-glucosamine + NADPH + H(+) [RHEA:12248]
Member: glutamate racemase (EC 5.1.1.3). Genes: murI (EHR_12460, I6TD26)
  L-glutamate = D-glutamate [RHEA:12813]
Member: UDP-N-acetylmuramoyl-L-alanine--D-glutamate ligase (EC 6.3.2.9). Genes: murD (EHR_00385, I6T3D6)
  UDP-N-acetyl-alpha-D-muramoyl-L-alanine + D-glutamate + ATP = UDP-N-acetyl-alpha-D-muramoyl-L-alanyl-D-glutamate + ADP + phosphate + H(+) [RHEA:16429]
Member: UDP-N-acetylmuramoyl-L-alanyl-D-glutamate--L-lysine ligase (EC 6.3.2.7). Genes: murE (EHR_05945, I6T637)
  UDP-N-acetyl-alpha-D-muramoyl-L-alanyl-D-glutamate + L-lysine + ATP = UDP-N-acetyl-alpha-D-muramoyl-L-alanyl-gamma-D-glutamyl-L-lysine + ADP + phosphate + H(+) [RHEA:17969]
Member: UDP-N-acetylglucosamine 1-carboxyvinyltransferase (EC 2.5.1.7). Genes: murA (EHR_08535, I6SYV3), murA (EHR_07875, I6TB26)
  phosphoenolpyruvate + UDP-N-acetyl-alpha-D-glucosamine = UDP-N-acetyl-3-O-(1-carboxyvinyl)-alpha-D-glucosamine + phosphate [RHEA:18681]
Member: phospho-N-acetylmuramoyl-pentapeptide-transferase (EC 2.7.8.13). Genes: mraY (EHR_00390, I6SUM0)
  UDP-N-acetyl-alpha-D-muramoyl-L-alanyl-gamma-D-glutamyl-L-lysyl-D-alanyl-D-alanine + di-trans,octa-cis-undecaprenyl phosphate = Mur2Ac(oyl-L-Ala-gamma-D-Glu-L-Lys-D-Ala-D-Ala)-di-trans,octa-cis-undecaprenyl diphosphate + UMP [RHEA:21920]
Member: undecaprenyldiphospho-muramoylpentapeptide beta-N-acetylglucosaminyltransferase (EC 2.4.1.227). Genes: murG (EHR_00375, I6RXI3)
  Mur2Ac(oyl-L-Ala-gamma-D-Glu-L-Lys-D-Ala-D-Ala)-di-trans,octa-cis-undecaprenyl diphosphate + UDP-N-acetyl-alpha-D-glucosamine = beta-D-GlcNAc-(1->4)-Mur2Ac(oyl-L-Ala-gamma-D-Glu-L-Lys-D-Ala-D-Ala)-di-trans,octa-cis-undecaprenyl diphosphate + UDP + H(+) [RHEA:23192]
Member: UDP-N-acetylmuramate--L-alanine ligase (EC 6.3.2.8). Genes: murC (EHR_11045, I6TCG6)
  UDP-N-acetyl-alpha-D-muramate + L-alanine + ATP = UDP-N-acetyl-alpha-D-muramoyl-L-alanine + ADP + phosphate + H(+) [RHEA:23372]
Member: UDP-N-acetylmuramoyl-tripeptide--D-alanyl-D-alanine ligase (EC 6.3.2.10). Genes: murF (EHR_03910, I6SWJ2)
  D-alanyl-D-alanine + UDP-N-acetyl-alpha-D-muramoyl-L-alanyl-gamma-D-glutamyl-meso-2,6-diaminopimelate + ATP = UDP-N-acetyl-alpha-D-muramoyl-L-alanyl-gamma-D-glutamyl-meso-2,6-diaminopimeloyl-D-alanyl-D-alanine + ADP + phosphate + H(+) [RHEA:28374]
  UDP-N-acetyl-alpha-D-muramoyl-L-alanyl-gamma-D-glutamyl-L-lysine + D-alanyl-D-alanine + ATP = UDP-N-acetyl-alpha-D-muramoyl-L-alanyl-gamma-D-glutamyl-L-lysyl-D-alanyl-D-alanine + ADP + phosphate + H(+) [RHEA:16085]
Member: lipid II isoglutaminyl synthase (glutamine-hydrolyzing) (EC 6.3.5.13); glutaminase (EC 3.5.1.2). Genes: gatD (EHR_02050, I6SVG8)
  beta-D-GlcNAc-(1->4)-Mur2Ac(oyl-L-Ala-gamma-D-Glu-L-Lys-D-Ala-D-Ala)-di-trans,octa-cis-undecaprenyl diphosphate + L-glutamine + ATP + H2O = beta-D-GlcNAc-(1->4)-Mur2Ac(oyl-L-Ala-D-isoglutaminyl-L-Lys-D-Ala-D-Ala)-di-trans,octa-cis-undecaprenyl diphosphate + L-glutamate + ADP + phosphate + H(+) [RHEA:57928]
  L-glutamine + H2O = L-glutamate + NH4(+) [RHEA:15889]
Member: lipid II isoglutaminyl synthase (glutamine-hydrolyzing) (EC 6.3.5.13). Genes: murT (EHR_02045, I6T450)
  beta-D-GlcNAc-(1->4)-Mur2Ac(oyl-L-Ala-gamma-D-Glu-L-Lys-D-Ala-D-Ala)-di-trans,octa-cis-undecaprenyl diphosphate + L-glutamine + ATP + H2O = beta-D-GlcNAc-(1->4)-Mur2Ac(oyl-L-Ala-D-isoglutaminyl-L-Lys-D-Ala-D-Ala)-di-trans,octa-cis-undecaprenyl diphosphate + L-glutamate + ADP + phosphate + H(+) [RHEA:57928]
  beta-D-GlcNAc-(1->4)-Mur2Ac(oyl-L-Ala-gamma-D-Glu-L-Lys-D-Ala-D-Ala)-di-trans,octa-cis-undecaprenyl diphosphate + ATP = beta-D-GlcNAc-(1->4)-Mur2Ac(oyl-L-Ala-gamma-D-O-P-Glu-L-Lys-D-Ala-D-Ala)-di-trans,octa-cis-undecaprenyl diphosphate + ADP [RHEA:59488]
  beta-D-GlcNAc-(1->4)-Mur2Ac(oyl-L-Ala-gamma-D-O-P-Glu-L-Lys-D-Ala-D-Ala)-di-trans,octa-cis-undecaprenyl diphosphate + NH4(+) = beta-D-GlcNAc-(1->4)-Mur2Ac(oyl-L-Ala-D-isoglutaminyl-L-Lys-D-Ala-D-Ala)-di-trans,octa-cis-undecaprenyl diphosphate + phosphate + H(+) [RHEA:57932]
Other members. Genes: EHR_08990 (I6S218), EHR_05755 (I6T5X6)
